Urea degradation in Amycolatopsis dendrobii

Class: Nitrogen metabolism. Proteins placed by automatic annotation (unreviewed entries).

Sub-pathway: CO(2) and NH(3) from urea (urease route)
Step 1 of 1: urease (EC 3.5.1.5). Genes: ureB (H4281_04085, A0A7W3VSB1), ureA (H4281_04080, A0A7W3VSI7), ureC (H4281_04090, A0A7W3VT22)
  urea + 2 H2O + H(+) = hydrogencarbonate + 2 NH4(+) [RHEA:20557]
